Nitrotoluene degradation - Dehalobacter sp. CF
KEGG pathway dec00633
Organism: Dehalobacter sp. CF (Prokaryotes > Bacteria > Clostridia > Dehalobacter)
Derived from the reference map by orthology, which does not show that the pathway is active here.
Class: Metabolism > Xenobiotics biodegradation and metabolism

[Reactions]
  2,4-Diamino-6-nitrotoluene <=> 2,4-Diamino-6-hydroxylaminotoluene (R08034, EC 1.12.99.6, 1.2.7.4). Catalysed by anaerobic carbon-monoxide dehydrogenase catalytic subunit: cooS1 (DCF50_p290); hydrogenase large subunit: DCF50_p1689, DCF50_p2132; hydrogenase small subunit: DCF50_p1688, DCF50_p1849, DCF50_p2133.
